Organism: Aeromicrobium chenweiae. Proteins placed by automatic annotation (unreviewed entries).

Sub-pathway: 7,8-dihydroneopterin triphosphate from GTP
Step 1 of 1: GTP cyclohydrolase I (EC 3.5.4.16). Genes: folE (C3E78_15980, A0A2S0WQJ1)
  GTP + H2O = 7,8-dihydroneopterin 3'-triphosphate + formate + H(+) [RHEA:17473]

Pathway: 7,8-dihydroneopterin triphosphate biosynthesis (cofactor biosynthesis) in Aeromicrobium chenweiae.
